Betaine biosynthesis via choline pathway in Vibrio viridaestus

Class: Amine and polyamine biosynthesis. Proteins placed by automatic annotation (unreviewed entries).

Sub-pathway: betaine aldehyde from choline (cytochrome c reductase route)
Step 1 of 1: choline dehydrogenase (EC 1.1.99.1). Genes: betA (EES38_00520, A0A3N9U8N1)
  choline + A = betaine aldehyde + AH2 [RHEA:17433]

Sub-pathway: betaine from betaine aldehyde
Step 1 of 1: betaine-aldehyde dehydrogenase (EC 1.2.1.8). Genes: betB (EES38_18970, A0A3N9TD32)
  betaine aldehyde + NAD(+) + H2O = glycine betaine + NADH + 2 H(+) [RHEA:15305]
Step 1 of 1: betaine-aldehyde dehydrogenase (EC 1.2.1.8); choline dehydrogenase (EC 1.1.99.1). Genes: betA (EES38_18965, A0A3N9TC74)
  betaine aldehyde + NAD(+) + H2O = glycine betaine + NADH + 2 H(+) [RHEA:15305]
  choline + A = betaine aldehyde + AH2 [RHEA:17433]

Not placed at a step:
Other members. Genes: betI (EES38_18975, A0A3N9U123)
